Staphylococcus aureus infection - Bos indicus (zebu cattle)
KEGG pathway biu05150
Organism: Bos indicus (zebu cattle) (Eukaryotes > Animals > Mammals > Artiodactyla)
Projected from a reference pathway through KEGG orthologs, so not all of it need apply to this organism.
Class: Human Diseases > Infectious disease: bacterial

Staphylococcus aureus can cause multiple forms of infections ranging from superficial skin infections to food poisoning and life-threatening infections. The organism has several ways to divert the effectiveness of the immune system: secreting immune modulating proteins that inhibit complement activation and neutrophil chemotaxis or lysis, modulating the sensitivity to cationic antimicrobial peptides (such as defensin) by increasing the positive net charge of its cytoplasmic membrane, and expression of superantigens that prevent development of a normal immune response or cause an emetic response when ingested.

Interactions and regulation (reference wiring, genes placed by orthology)
- Key: -> activation, -| inhibition, => induced expression, =| repressed expression, --- binding, -+- dissociation, ..> indirect effect, -/- lost interaction, ... state change.
- 109570520 [CFH] -| the complex of C3 + CFB
- MBL2/109553916 [MBL] --- MASP1/MASP2
- MASP1/MASP2 -> 109576941 [C4]/109576944 [C4]/109576672 [C4]
- the complex of 109576941 [C4]/109576944 [C4]/109576672 [C4] + C2 -> C3
- C3 -> C5; C3AR1
- C5 -> C5AR1
- the complex of C1S + C1R/109558899 [C1R]/109558321 [C1R] + C1QA/C1QB/C1QC -> 109576941 [C4]/109576944 [C4]/109576672 [C4]
- PLG -| C3
- CFI -| C3
- 109561581 [ICAM1] --- the complex of ITGB2 + ITGAL
- SELP --- SELPLG
- Lipoteichoic acid is linked to PTAFR (relation type not given)
- PTAFR -> IL10 (indirect effect)

Genes
- KRT39 (109573287): keratin, type I cytoskeletal 39 [K07604]
- 109573303: keratin, type I cuticular Ha8-like [K07604]
- KRT38 (109573304): LOW QUALITY PROTEIN: keratin, type I cuticular Ha8 [K07604]
- KRT18 (109559055): keratin, type I cytoskeletal 18 [K07604]
- KRT10 (109574395): keratin, type I cytoskeletal 10 [K07604]
- KRT19 (109574406): keratin, type I cytoskeletal 19 [K07604]
- KRT15 (109574408): keratin, type I cytoskeletal 15 [K07604]
- KRT40 (109573461): keratin, type I cytoskeletal 40 [K07604]
- KRT26 (109573482): keratin, type I cytoskeletal 26 [K07604]
- KRT14 (109574298): keratin, type I cytoskeletal 14 [K07604]
- 109574301: keratin, type I cytoskeletal 42 [K07604]
- 109574302: keratin, type I cytoskeletal 17 [K07604]
- 109573405: keratin, type I microfibrillar 48 kDa, component 8C-1 [K07604]
- KRT27 (109573409): keratin, type I cytoskeletal 27 [K07604]
- KRT24 (109573411): keratin, type I cytoskeletal 24 [K07604]
- KRT13 (109573415): keratin, type I cytoskeletal 13 [K07604]
- 109573419: keratin, type I microfibrillar, 47.6 kDa [K07604]
- KRT23 (109573423): keratin, type I cytoskeletal 23 [K07604]
- KRT20 (109573431): keratin, type I cytoskeletal 20 [K07604]
- KRT28 (109573442): keratin, type I cytoskeletal 28 [K07604]
- KRT12 (109573449): keratin, type I cytoskeletal 12 [K07604]
- KRT25 (109574493): keratin, type I cytoskeletal 25 [K07604]
- KRT9 (109574506): keratin, type I cytoskeletal 9 [K07604]
- 109574523: keratin, type I microfibrillar 48 kDa, component 8C-1-like [K07604]
- 109574525: keratin, type I microfibrillar 48 kDa, component 8C-1-like isoform X1 [K07604]
- KRT32 (109574527): keratin, type I cuticular Ha2 [K07604]
- KRT35 (109574528): LOW QUALITY PROTEIN: keratin, type I cuticular Ha5 [K07604]
- KRT36 (109574529): keratin, type I cuticular Ha6 [K07604]
- FGG (109571094): fibrinogen gamma chain isoform X1 [K03905]
- C3 (109561686): complement C3 [K03990]
- CFB (109576933): complement factor B [K01335; EC 3.4.21.47]
- 109570520: complement factor H isoform X1 [K04004]
- 109553916: mannose-binding lectin [K03991]
- MBL2 (109553201): mannose-binding protein C [K03991]
- MASP1 (109556918): mannan-binding lectin serine protease 1 isoform X1 [K03992; EC 3.4.21.-]
- MASP2 (109570390): mannan-binding lectin serine protease 2 isoform X1 [K03993; EC 3.4.21.104]
- C1QA (109574058): complement C1q subcomponent subunit A [K03986]
- C1QB (109574037): complement C1q subcomponent subunit B [K03987]
- C1QC (109574050): complement C1q subcomponent subunit C [K03988]
- 109558899: complement C1r subcomponent-like isoform X1 [K01330; EC 3.4.21.41]
- C1R (109558901): complement C1r subcomponent isoform X1 [K01330; EC 3.4.21.41]
- 109558321: complement C1r subcomponent-like [K01330; EC 3.4.21.41]
- C1S (109558903): complement C1s subcomponent [K01331; EC 3.4.21.42]
- C2 (109576932): complement C2 isoform X1 [K01332; EC 3.4.21.43]
- 109576941: complement C4-like [K03989]
- 109576944: complement C4 [K03989]
- 109576672: LOW QUALITY PROTEIN: complement C4-A-like [K03989]
- C5 (109563409): complement C5 [K03994]
- C3AR1 (109559700): C3a anaphylatoxin chemotactic receptor [K04009]
- C5AR1 (109572958): C5a anaphylatoxin chemotactic receptor 1 [K04010]
- FCGR1A (109555819): high affinity immunoglobulin gamma Fc receptor I [K06498]
- 109578180: low affinity immunoglobulin gamma Fc region receptor II-like [K06472]
- FCGR2B (109578097): low affinity immunoglobulin gamma Fc region receptor II-b isoform X1 [K12560]
- 109578151: low affinity immunoglobulin gamma Fc region receptor III isoform X1 [K06463]
- PLG (109564099): LOW QUALITY PROTEIN: plasminogen [K01315; EC 3.4.21.7]
- CFI (109560254): complement factor I [K01333; EC 3.4.21.45]
- SELPLG (109571485): P-selectin glycoprotein ligand 1 [K06544]
- SELP (109570715): P-selectin [K06496]
- 109561581: intercellular adhesion molecule 1 [K06490]
- ITGAL (109578145): integrin alpha-L [K05718]
- ITGB2 (109560786): integrin beta-2 [K06464]
- 109553384: beta-defensin 103A [K23126]
- 109553284: beta-defensin 103A-like [K23126]
- 109553283: beta-defensin 103A-like [K23126]
- 109553286: beta-defensin 103A-like [K23126]
- 109553291: beta-defensin 103A-like [K23126]
- 109553494: beta-defensin 103-like [K23126]
- 109575948: cathelicidin-5 [K13916]
- 109575951: cathelicidin-2 [K13916]
- 109575953: cathelicidin-3 [K13916]
- 109575954: cathelicidin-1-like [K13916]
- 109575955: cathelicidin-1 [K13916]
- 109575968: cathelicidin-7 [K13916]
- 109575975: cathelicidin-4 [K13916]
- 109575985: LOW QUALITY PROTEIN: cathelicidin-6-like [K13916]
- 109575889: cathelicidin-4-like [K13916]
- 109575890: cathelicidin-4-like [K13916]
- DSG1 (109577929): desmoglein-1 [K07596]
- 109576545: DLA class II histocompatibility antigen, DR-1 beta chain-like [K06752]
- 109576596: HLA class II histocompatibility antigen, DO alpha chain-like isoform X1 [K06752]
- 109577038: SLA class II histocompatibility antigen, DQ haplotype D alpha chain-like [K06752]
- 109577039: SLA class II histocompatibility antigen, DQ haplotype D alpha chain [K06752]
- 109577041: LOW QUALITY PROTEIN: DLA class II histocompatibility antigen, DR-1 beta chain-like [K06752]
- 109577042: HLA class II histocompatibility antigen, DR alpha chain [K06752]
- 109576666: DLA class II histocompatibility antigen, DR-1 beta chain-like [K06752]
- 109577307: LOW QUALITY PROTEIN: HLA class II histocompatibility antigen, DM alpha chain [K06752]
- 109577316: HLA class II histocompatibility antigen, DM beta chain isoform X1 [K06752]
- 109576780: SLA class II histocompatibility antigen, DQ haplotype D alpha chain-like [K06752]
- PTAFR (109572920): platelet-activating factor receptor [K04279]
- IL10 (109570808): interleukin-10 [K05443]

Compounds on the reference map, across all species
FMLP; Lipoteichoic acid

Related pathways
- Complement and coagulation cascades; T cell receptor signaling pathway; B cell receptor signaling pathway
